CTP biosynthesis via salvage pathway in Cynara cardunculus var. scolymus

Class: Pyrimidine metabolism. Proteins placed by automatic annotation (unreviewed entries).

Sub-pathway: CTP from cytidine
Step 1 of 3: uridine/cytidine kinase (EC 2.7.1.48). Genes: Ccrd_019362 (A0A103Y4H5), Ccrd_019256 (A0A103Y4S0)
  uridine + ATP = UMP + ADP + H(+) [RHEA:16825]
  cytidine + ATP = CMP + ADP + H(+) [RHEA:24674]
